Biotin biosynthesis in Mycolicibacterium hippocampi

Class: Cofactor biosynthesis. Proteins placed by automatic annotation (unreviewed entries).

Sub-pathway: 7,8-diaminononanoate from 8-amino-7-oxononanoate (SAM route)
Step 1 of 1: adenosylmethionine--8-amino-7-oxononanoate transaminase (EC 2.6.1.62). Genes: bioA (MHIP_35670, A0A7I9ZPX8), bioA (HLY00_5925, A0A850PTK1)
  (8S)-8-amino-7-oxononanoate + S-adenosyl-L-methionine = S-adenosyl-4-methylsulfanyl-2-oxobutanoate + (7R,8S)-7,8-diammoniononanoate [RHEA:16861]

Sub-pathway: biotin from 7,8-diaminononanoate
Step 1 of 2: dethiobiotin synthase (EC 6.3.3.3). Genes: bioD (MHIP_35690, A0A7I9ZQV9), bioD (HLY00_5927, A0A850PQ79)
  (7R,8S)-7,8-diammoniononanoate + CO2 + ATP = (4R,5S)-dethiobiotin + ADP + phosphate + 3 H(+) [RHEA:15805]
Step 2 of 2: biotin synthase (EC 2.8.1.6). Genes: bioB (MHIP_35720, A0A7I9ZQE6), bioB (HLY00_5930, A0A850PS11)
  (4R,5S)-dethiobiotin + (sulfur carrier)-SH + 2 reduced [2Fe-2S]-[ferredoxin] + 2 S-adenosyl-L-methionine = (sulfur carrier)-H + biotin + 2 5'-deoxyadenosine + 2 L-methionine + 2 oxidized [2Fe-2S]-[ferredoxin] [RHEA:22060]
